Na+-translocating Fd:NADH oxidoreductase in Rugosibacter aromaticivorans Ca6

Genome GCF_000934545.1 (Betaproteobacteria); 6 of 6 orthologous groups present.

- RnfA, Na+-translocating ferredoxin:NAD+ oxidoreductase RNF, RnfA subunit (COG4657; EC 7.2.1.2): PG1C_RS12240 (WP_202635028.1, 194 aa)
  2 reduced [2Fe-2S]-[ferredoxin] + Na(+)(in) + NAD(+) + H(+) = 2 oxidized [2Fe-2S]-[ferredoxin] + Na(+)(out) + NADH
- RnfB, Na+-translocating ferredoxin:NAD+ oxidoreductase RNF, RnfB subunit (COG2878; EC 7.2.1.2): PG1C_RS12245 (WP_202635029.1, 185 aa)
  2 reduced [2Fe-2S]-[ferredoxin] + Na(+)(in) + NAD(+) + H(+) = 2 oxidized [2Fe-2S]-[ferredoxin] + Na(+)(out) + NADH
- RnfC, Na+-translocating ferredoxin:NAD+ oxidoreductase  RNF, RnfC subunit (COG4656; EC 7.2.1.2): PG1C_RS12250 (WP_202637060.1, 587 aa)
  2 reduced [2Fe-2S]-[ferredoxin] + Na(+)(in) + NAD(+) + H(+) = 2 oxidized [2Fe-2S]-[ferredoxin] + Na(+)(out) + NADH
- RnfD, Na+-translocating ferredoxin:NAD+ oxidoreductase  RNF, RnfD subunit (COG4658; EC 7.2.1.2): PG1C_RS12255 (WP_202635030.1, 346 aa)
  2 reduced [2Fe-2S]-[ferredoxin] + Na(+)(in) + NAD(+) + H(+) = 2 oxidized [2Fe-2S]-[ferredoxin] + Na(+)(out) + NADH
- RnfE, Na+-translocating ferredoxin:NAD+ oxidoreductase  RNF, RnfE subunit (COG4660; EC 7.2.1.2): PG1C_RS12265 (WP_202635031.1, 231 aa)
  2 reduced [2Fe-2S]-[ferredoxin] + Na(+)(in) + NAD(+) + H(+) = 2 oxidized [2Fe-2S]-[ferredoxin] + Na(+)(out) + NADH
- RnfG, Na+-translocating ferredoxin:NAD+ oxidoreductase RNF, RnfG subunit (COG4659; EC 7.2.1.2): PG1C_RS12260 (WP_237218183.1, 248 aa)
  2 reduced [2Fe-2S]-[ferredoxin] + Na(+)(in) + NAD(+) + H(+) = 2 oxidized [2Fe-2S]-[ferredoxin] + Na(+)(out) + NADH
